Organism: Sphaerochaeta globosa str. Buddy. Proteins placed by automatic annotation (unreviewed entries).

Sub-pathway: UDP from UMP (UMPK route)
Step 1 of 1: UMP kinase (EC 2.7.4.22). Genes: SpiBuddy_2067 (F0RZZ0)
  UMP + ATP = UDP + ADP [RHEA:24400]

Sub-pathway: CTP from UDP
Step 2 of 2: CTP synthase (glutamine hydrolyzing) (EC 6.3.4.2). Genes: pyrG (SpiBuddy_0106, F0RXA1)
  UTP + L-glutamine + ATP + H2O = CTP + L-glutamate + ADP + phosphate + 2 H(+) [RHEA:26426]
  L-glutamine + H2O = L-glutamate + NH4(+) [RHEA:15889]
  UTP + NH4(+) + ATP = CTP + ADP + phosphate + 2 H(+) [RHEA:16597]

Pathway: CTP biosynthesis via de novo pathway (pyrimidine metabolism) in Sphaerochaeta globosa str. Buddy.
